Path2Models BMID000000142552: Biosynthesis of ansamycins
Organism: Verticillium albo-atrum (strain VaMs.102 / ATCC MYA-4576 / FGSC 10136)
1 reaction and 2 genes.
The model assigns no subsystems; reactions are grouped by the KEGG pathway of their KEGG reaction, so a group may be only a fragment of its pathway. Arrows are two-way because the pipeline did not curate directions.

1. sedoheptulose-7-phosphate:D-glyceraldehyde-3-phosphate glycolaldehydetransferase (MNXR60191_i), EC 2.2.1.-, 2.2.1.1
   sedoheptulose 7-phosphate(2-) + 1-deoxy-1-imino-D-erythrose 4-phosphate <-> 3-amino-3-deoxy-D-fructose 6-phosphate + D-ribose 5-phosphate  (intracellular)
   Genes: VDBG_00638 or VDBG_01162